Organism: Dactylococcopsis salina PCC 8305, genome GCF_000317615.1 (Cyanobacteriota); 2 of 4 orthologous groups of one pathway present.

- FhaC, Two-partner (type Vb) secretion system  protein, HlyB/FhaC/ShlB/HecB family (COG2831): DACSA_RS11175 (WP_015229859.1, 592 aa), DACSA_RS13685 (WP_041235494.1, 79 aa), DACSA_RS16270 (WP_232225115.1, 544 aa)
- TamB, Autotransporter translocation and assembly protein TamB (COG2911): DACSA_RS04820 (WP_015228682.1, 1884 aa)
Not found in this genome: Hia (COG5295), EstA (COG5571)

Pathway or system: Type V secretion system.
